AGORA2 Tessaracoccus massiliensis SIT6: Folate metabolism
Organism: Tessaracoccus massiliensis SIT6
22 reactions and 16 genes.

1. 4-amino-4-deoxychorismate synthase, EC 2.6.1.85
   chorismate + L-glutamine -> 4-amino-4-deoxychorismate + L-glutamate  (cytosol)
   Genes: BN1186_RS03220 or BN1186_RS03220 or BN1186_RS11055

2. 4-aminobenzoate synthase, EC 4.1.3.38
   4-amino-4-deoxychorismate -> 4-Aminobenzoate + H+ + Pyruvate  (cytosol)
   Genes: BN1186_RS02455 or BN1186_RS11055

3. dihydropteroate synthase, EC 2.5.1.15
   2-Amino-4-hydroxy-6-hydroxymethyl-7,8-dihydropteridine + 4-Aminobenzoate -> Dihydropteroate + H2O  (cytosol)
   Genes: BN1186_RS07125

4. dihydrofolate synthase, EC 6.3.2.12
   ATP + Dihydropteroate + L-glutamate -> ADP + 7,8-Dihydrofolate + H+ + phosphate  (cytosol)
   Genes: BN1186_RS01425 and BN1186_RS01425

5. dihydrofolate reductase, EC 1.5.1.3
   7,8-Dihydrofolate + NADP+ <-> Folate + NADPH  (cytosol)
   Genes: BN1186_RS00195 or BN1186_RS09315

6. Dihydrofolate Reductase, EC 1.5.1.3
   7,8-Dihydrofolate + H+ + NADPH <-> NADP+ + 5,6,7,8-Tetrahydrofolate  (cytosol)
   Genes: BN1186_RS09315 or BN1186_RS00195

7. TetrahydrofolateL-glutamate gamma-ligase (ADP-forming), EC 6.3.2.17
   ATP + L-glutamate + 5,6,7,8-Tetrahydrofolate -> ADP + H+ + phosphate + Tetrahydrofolyl-[Glu](2)  (cytosol)
   Genes: BN1186_RS01425 and BN1186_RS01425

8. Formate-Tetrahydrofolate Ligase, EC 6.3.2.17
   ATP + Formate + 5,6,7,8-Tetrahydrofolate -> 10-Formyltetrahydrofolate + ADP + phosphate  (cytosol)
   Genes: BN1186_RS15720

9. Folylpolyglutamate Synthetase (10Fthf), EC 6.3.2.17
   10-Formyltetrahydrofolate + ATP + 4 L-glutamate -> 10-formyltetrahydrofolate-[Glu](5) + ADP + 3 H2O + H+ + phosphate  (cytosol)
   Genes: BN1186_RS01425 and BN1186_RS01425

10. formyltetrahydrofolate deformylase, EC 3.5.1.10
   10-Formyltetrahydrofolate + H2O -> Formate + H+ + 5,6,7,8-Tetrahydrofolate  (cytosol)
   Genes: BN1186_RS04680

11. Methenyltetrahydrofolate Cyclohydrolase, EC 3.5.4.9
   H2O + 5,10-Methenyltetrahydrofolate <-> 10-Formyltetrahydrofolate + H+  (cytosol)
   Genes: BN1186_RS15720 or (BN1186_RS04715 and BN1186_RS04715)

12. dihydropteroate synthase, EC 2.5.1.15
   2-Amino-4-hydroxy-6-hydroxymethyl-7,8-dihydropteridine diphosphate + 4-Aminobenzoate -> Dihydropteroate + Diphosphate  (cytosol)
   Genes: BN1186_RS07125

13. alkaline phosphatase (Dihydroneopterin), EC 3.1.3.1
   7,8-dihydroneopterin 3-triphosphate(4-) + 3 H2O -> Dihydroneopterin + 2 H+ + 3 phosphate  (cytosol)
   Genes: BN1186_RS11065

14. dihydroneopterin aldolase, EC 4.1.2.25
   Dihydroneopterin -> 2-Amino-4-hydroxy-6-hydroxymethyl-7,8-dihydropteridine + glycolaldehyde  (cytosol)
   Genes: BN1186_RS07120

15. 2-amino-4-hydroxy-6-hydroxymethyldihydropteridine diphosphokinase, EC 2.7.6.3
   2-Amino-4-hydroxy-6-hydroxymethyl-7,8-dihydropteridine + ATP -> 2-Amino-4-hydroxy-6-hydroxymethyl-7,8-dihydropteridine diphosphate + AMP + H+  (cytosol)
   Genes: BN1186_RS07115

16. 5-Formethyltetrahydrofolate Cyclo-Ligase, EC 6.3.3.2
   5-formyltetrahydrofolate(2-) + ATP -> ADP + 5,10-Methenyltetrahydrofolate + phosphate  (cytosol)
   Genes: BN1186_RS06160

17. Methylenetetrahydrofolate Dehydrogenase (NADP), EC 1.5.1.5
   5,10-Methylenetetrahydrofolate + NADP+ <-> 5,10-Methenyltetrahydrofolate + NADPH  (cytosol)
   Genes: BN1186_RS04715 and BN1186_RS04715

18. methylenetetrahydrofolate reductase NADPH2, EC 1.5.1.20
   5-Methyltetrahydrofolate + NADP+ <-> 2 H+ + 5,10-Methylenetetrahydrofolate + NADPH  (cytosol)
   Genes: BN1186_RS14235

19. GTP 7, 8-8, 9-Dihydrolase, EC 3.5.4.16
   GTP + H2O -> Formamidopyrimidine nucleoside triphosphate  (cytosol)
   Genes: BN1186_RS07130

20. Formamidopyrimidine Nucleoside Triphosphate 7, 8-8, 9-Dihydrolase, EC 3.5.4.16
   Formamidopyrimidine nucleoside triphosphate + H2O -> 2,5-Diaminopyrimidine nucleoside triphosphate + Formate + H+  (cytosol)
   Genes: BN1186_RS07130

21. GTP 7, 8-8, 9-Dihydrolase, EC 3.5.4.16
   2,5-Diaminopyrimidine nucleoside triphosphate -> 2,5-Diamino-6-(5-triphosphoryl-3,4-trihydroxy-2-oxopentyl)- amino-4-oxopyrimidine  (cytosol)
   Genes: BN1186_RS07130

22. 2-Amino-4-Hydroxy-6- (Erythro-1, 2, 3-Trihydroxypropyl) Dihydropteridine Triphosphate 7, 8-8, 9-Dihydrolase, EC 3.5.4.16
   7,8-dihydroneopterin 3-triphosphate(4-) + H2O -> 2,5-Diamino-6-(5-triphosphoryl-3,4-trihydroxy-2-oxopentyl)- amino-4-oxopyrimidine  (cytosol)
   Genes: BN1186_RS07130